Pentose phosphate pathway in Mycobacterium uberis

Class: Carbohydrate degradation. Proteins placed by automatic annotation (unreviewed entries).

Sub-pathway: D-ribose 5-phosphate from D-ribulose 5-phosphate (non-oxidative stage)
Step 1 of 1: ribose-5-phosphate isomerase (EC 5.3.1.6). Genes: MUBE_11615 (A0A3E1HEU3)
  aldehydo-D-ribose 5-phosphate = D-ribulose 5-phosphate [RHEA:14657]

Sub-pathway: D-glyceraldehyde 3-phosphate and beta-D-fructose 6-phosphate from D-ribose 5-phosphate and D-xylulose 5-phosphate (non-oxidative stage)
Step 2 of 3: transaldolase (EC 2.2.1.2). Genes: tal (MUBE_12260, A0A3E1HEU2)
  D-sedoheptulose 7-phosphate + D-glyceraldehyde 3-phosphate = D-erythrose 4-phosphate + beta-D-fructose 6-phosphate [RHEA:17053]

Sub-pathway: D-ribulose 5-phosphate from D-glucose 6-phosphate (oxidative stage)
Step 1 of 3: glucose-6-phosphate dehydrogenase (NADP(+)) (EC 1.1.1.49); glucose-6-phosphate dehydrogenase [NAD(P)(+)] (EC 1.1.1.363). Genes: zwf (MUBE_12255, A0A3E1HED8)
  D-glucose 6-phosphate + NADP(+) = 6-phospho-D-glucono-1,5-lactone + NADPH + H(+) [RHEA:15841]
Step 3 of 3: phosphogluconate dehydrogenase (NADP(+)-dependent, decarboxylating) (EC 1.1.1.44). Genes: MUBE_03785 (A0A3E1HK25)
  6-phospho-D-gluconate + NADP(+) = D-ribulose 5-phosphate + CO2 + NADPH [RHEA:10116]
